1,2-propanediol degradation in Rubripirellula tenax

Class: Polyol metabolism. Proteins placed by automatic annotation (unreviewed entries).

Member: phosphate propanoyltransferase (EC 2.3.1.222). Genes: pduL (Poly51_49800, A0A5C6EDR8)
  propanoyl-CoA + phosphate = propanoyl phosphate + CoA [RHEA:28046]
